Organism: Nelumbo nucifera
Source: SacredlotusCyc enzyme list, placed on PMN pathways by enzyme name (computationally predicted pathway/genome database)

Reaction steps:
1. (2E,6E)-farnesyl diphosphate + 3-methylbut-3-en-1-yl diphosphate => geranylgeranyl diphosphate + diphosphate (EC 2.5.1.29)
   enzyme: geranylgeranyl diphosphate synthase, encoded by LOC104610500, LOC104610946, LOC104588101, LOC104602603, LOC104603687, LOC104595767, LOC104585964
2. geranylgeranyl diphosphate + NADPH + H+ => dihydrogeranylgeranyl diphosphate + NADP+ (EC 1.3.1)
   enzyme: geranylgeranyl diphosphate reductase, encoded by LOC104602940
3. dihydrogeranylgeranyl diphosphate + NADPH + H+ => tetrahydrogeranylgeranyl diphosphate + NADP+ (EC 1.3.1)
   enzyme: dihydrogeranylgeranyl diphosphate reductase, encoded by LOC104602940
4. tetrahydrogeranylgeranyl diphosphate + NADPH + H+ => phytyl diphosphate + NADP+ (EC 1.3.1)
   enzyme: tetrahydrogeranylgeranyl diphosphate reductase, encoded by LOC104602940
5. chorismate => isochorismate (EC 5.4.4.2)
   enzyme: isochorismate synthase, encoded by LOC104596869
6. H+ + isochorismate + 2-oxoglutarate => (1R,2S,5S,6S)-2-succinyl-5-enolpyruvyl-6-hydroxycyclohex-3-ene-1-carboxylate + CO2 (EC 2.2.1.9)
   enzyme: 2-succinyl-5-enolpyruvyl-6-hydroxy-3-cyclohexene-1-carboxylate synthase, encoded by LOC104597836
7. (1R,2S,5S,6S)-2-succinyl-5-enolpyruvyl-6-hydroxycyclohex-3-ene-1-carboxylate => (1R,6R)-6-hydroxy-2-succinylcyclohexa-2,4-diene-1-carboxylate + pyruvate (EC 4.2.99.20)
   enzyme: (1R,6R)-2-succinyl-6-hydroxy-2,4-cyclohexadiene-1-carboxylate synthase, encoded by LOC104597836
8. (1R,6R)-6-hydroxy-2-succinylcyclohexa-2,4-diene-1-carboxylate => 2-succinylbenzoate + H2O (EC 4.2.1.113)
   enzyme: o-succinylbenzoate synthase, encoded by LOC104597836
9. 2-succinylbenzoate + coenzyme A + ATP => 4-(2'-carboxyphenyl)-4-oxobutyryl-CoA + AMP + diphosphate (EC 6.2.1.26)
   no enzyme is linked to this step in the database
10. H+ + 4-(2'-carboxyphenyl)-4-oxobutyryl-CoA => 1,4-dihydroxy-2-naphthoyl-CoA + H2O (EC 4.1.3.36)
   enzyme: 1,4-dihydroxy-2-naphthoyl-CoA synthase, encoded by LOC104611045
11. 1,4-dihydroxy-2-naphthoyl-CoA + H2O => H+ + 1,4-dihydroxy-2-naphthoate + coenzyme A (EC 3.1.2.28)
   enzyme: 1,4-dihydroxy-2-naphthoyl-CoA hydrolase, encoded by LOC104613530, LOC104613532, LOC104597836
12. 1,4-dihydroxy-2-naphthoate + an oxidized electron carrier => 2-carboxy-1,4-naphthoquinone + a reduced two electron carrier
   no enzyme is linked to this step in the database
13. 2-carboxy-1,4-naphthoquinone + phytyl diphosphate + H+ => demethylphylloquinone + diphosphate + CO2 (EC 2.5.1.130)
   enzyme: 1,4-dihydroxy-2-naphthoate phytyltransferase, encoded by LOC104604508
14. demethylphylloquinone + NADPH + H+ => demethylphylloquinol + NADP+ (EC 1.6.5.12)
   enzyme: demethylphylloquinone dehydrogenase, encoded by LOC104587537, LOC104601392, LOC104590118
15. S-adenosyl-L-methionine + demethylphylloquinol => phylloquinol + S-adenosyl-L-homocysteine + H+ (EC 2.1.1.329)
   enzyme: demethylphylloquinol methyltransferase, encoded by LOC104593146, LOC104612574, LOC104605635

Genes (20): LOC104610500, LOC104610946, LOC104588101, LOC104602603, LOC104603687, LOC104595767, LOC104585964, LOC104602940, LOC104596869, LOC104597836, LOC104611045, LOC104613530, LOC104613532, LOC104604508, LOC104587537, LOC104601392, LOC104590118, LOC104593146, LOC104612574, LOC104605635

The pathway described above is: superpathway of phylloquinol biosynthesis

Identifier: PWY-5863
Synonyms: superpathway of phylloquinone biosynthesis
Pathway class: Phylloquinol Biosynthesis
Sub-pathways: geranylgeranyl diphosphate biosynthesis; phytyl diphosphate biosynthesis; 2-carboxy-1,4-naphthoquinol biosynthesis; phylloquinol biosynthesis
Linked pathways: (2E,6E)-farnesyl diphosphate -> trans, trans-farnesyl diphosphate biosynthesis; chorismate -> chorismate biosynthesis I

Summary (from the reference record of this pathway):
General Background: Phylloquinone (vitamin K1, 2-methyl-3-phytyl-1,4-naphthoquinone) acts as the electron transfer cofactor A1 of photosystem I (PS I) in higher plants and cyanobacteria. In non-photosynthetic microbes the very similar compound a menaquinone plays an essential role in several anaerobic electron transport systems [PMID 8626063]. The chemical structure of menaquinone (vitamin K2) exhibits a partly unsaturated side chain consisting most often 7 prenyl units, whereas phylloquinone consists of a mostly saturated phytyl side chain of 4 units [PMID 15686525]. The biosynthesis of phylloquinone was studied in detail in the cyanobacterium Synechocystis sp. PCC 6803 and the genes encoding enzymes of this pathway were identified by comparison with genes encoding enzymes of the menaquinone biosynthetic pathway in Escherichia coli (see menaquinol-8 biosynthesis) [PMID 8626063]. With the isolation and functional confirmation of the homolog genes in Synechocystis encoding for MONOMER-13822, MONOMER-13896 [PMID 10722690], demethylphylloquinol methyltransferase [PMID 11772039], MONOMER-13897 and O-succinylbenzoate synthase, most of the enzymatic steps of the phylloquinone bisoynthesis have been determined and proven to be highly identical with those in the menaquinone biosynthesis. The biosynthesis of certain components of the multienzyme complex PS I (such as phylloquinone) in cyanobacteria and plants have been found to follow analogous routes, including corresponding enzymatic activities, reflecting the phylogenetic origin of PS I in photosynthetic microbes. About this Pathway: The enzymatic steps involved in the biosynthesis of phylloquinone in cyanobacteria and plants are almost identical to the biosynthetic route leading to the microbial complement menaquinone. The discernible step between phylloquinone and menaquinone biosynthesis is the prenylation of 1,4-dihydroxy-2-naphthoate (DHNA). The DHNA phytyltransferase catalyzes the attachment of a C-20 phytyl side chain leading to demethylphylloquinone [PMID 15686525], whereas microbial DHNA prenyltransferases attache a multiprenyl side chain, forming demethylmenaquinones. The length of the side chain varies among different species. It has been found that phylloquinone is not absolutely required for efficient electron transfer in PS I [PMID 10722690]. At least in Synechocystis sp. PCC 6803, benzoquinones such as plastoquinone-9, which usually act as secondary electron acceptors in PS II [PMID 11470786, 15681848], can efficiently replace phylloquinone in the A1-site of PS I as a one-electron cofactor. However, as shown in both Arabidopsis and Synechocystis sp. PCC 6803 mutants, the deficiency of phylloquinone causes distortions in the thylakoid structure of chloroplasts, decreases the content of PS I, and affects the functionality of PS II [PMID 15686525].
